Pathway: Protein processing in endoplasmic reticulum - Desulfobacula toluolica
KEGG pathway dto04141
Organism: Desulfobacula toluolica (Prokaryotes > Bacteria > Thermodesulfobacteriota > Desulfobacula)
Derived from the reference map by orthology, which does not show that the pathway is active here.
Class: Genetic Information Processing > Folding, sorting and degradation

[Genes]
* htpG (TOL2_C43050): molecular chaperone HtpG [K04079]
